16S rRNA modification in endosymbiont of Euscepes postfasciatus

Genome GCF_004296535.1 (Gammaproteobacteria); 4 of 16 orthologous groups present.

- RsmA, 16S rRNA A1518 and A1519 N6-dimethyltransferase RsmA/KsgA/DIM1 (COG0030; EC 2.1.1.182): NAREPO1_RS00470 (WP_130624059.1, 257 aa)
  adenosine(1518)/adenosine(1519) in 16S rRNA + 4 S-adenosyl-L-methionine = N(6)-dimethyladenosine(1518)/N(6)-dimethyladenosine(1519) in 16S rRNA + 4 S-adenosyl-L-homocysteine + 4 H(+)
- RmsH, 16S rRNA C1402 N4-methylase RsmH (COG0275; EC 2.1.1.199): NAREPO1_RS00050 (WP_130623989.1, 318 aa)
  cytidine(1402) in 16S rRNA + S-adenosyl-L-methionine = N(4)-methylcytidine(1402) in 16S rRNA + S-adenosyl-L-homocysteine + H(+)
- YbeY, 16S rRNA maturation RNase YbeY (COG0319): NAREPO1_RS00350 (WP_130624039.1, 148 aa)
- RlmE, 16S rRNA U1369 methylase RlmE/FtsJ (COG0293): NAREPO1_RS00225 (WP_130624015.1, 196 aa)
Not found in this genome: RsmB (COG0144), RsmC (COG2813), RsmD (COG0742), RsmE (COG1385), RsmG (COG0357), RsmI (COG0313), RimM (COG0806), RsuA (COG1187), IMP4 (COG2136), Nop10 (COG2260), Tsr3 (COG2042), GAR1 (COG3277)
